Chromatin organisation > post-translational histone modification > histone deacetylation > HD1 histone deacetylase family > class-I histone deacetylase activities > HDA9-PWR deacetylation complex
Musa acuminata, MapMan bin assignment (PLAZA 5.0)

Identifier: 12.3.2.1.1.1
Parent bin: Chromatin organisation > post-translational histone modification > histone deacetylation > HD1 histone deacetylase family > class-I histone deacetylase activities
Child terms with annotated genes: Chromatin organisation > post-translational histone modification > histone deacetylation > HD1 histone deacetylase family > class-I histone deacetylase activities > HDA9-PWR deacetylation complex > component PWR (2); Chromatin organisation > post-translational histone modification > histone deacetylation > HD1 histone deacetylase family > class-I histone deacetylase activities > HDA9-PWR deacetylation complex > component HOS15 (1)

Chromatin organisation > post-translational histone modification > histone deacetylation > HD1 histone deacetylase family > class-I histone deacetylase activities > HDA9-PWR deacetylation complex > component PWR (2):
Ma06_g34660, Ma09_g04340

Chromatin organisation > post-translational histone modification > histone deacetylation > HD1 histone deacetylase family > class-I histone deacetylase activities > HDA9-PWR deacetylation complex > component HOS15 (1):
Ma06_g36700
